Nitrogen metabolism - Thermoclostridium stercorarium subsp. stercorarium DSM 8532
KEGG pathway csd00910
Organism: Thermoclostridium stercorarium subsp. stercorarium DSM 8532 (Prokaryotes > Bacteria > Clostridia > Thermoclostridium)
Derived from the reference map by orthology, which does not show that the pathway is active here.
Class: Metabolism > Energy metabolism

The biological process of the nitrogen cycle is a complex interplay among different microorganisms catalyzing different reactions, where nitrogen is found in various oxidation states ranging from +5 in nitrate to -3 in ammonia. The core nitrogen cycle involves four reduction pathways and two oxidation pathways. Nitrogen fixation is the process of reducing atmospheric molecular nitrogen to ammonia, a biologically useful reduced form incorporated into amino acids and other vital compounds. The ability of fixing atmospheric nitrogen by the nitrogenase enzyme complex is present in restricted prokaryotes (diazotrophs). The other reduction pathways are assimilatory nitrate reduction and dissimilatory nitrate reduction both for conversion to ammonia, and denitrification. Denitrification is a respiration in which nitrate or nitrite is reduced as a terminal electron acceptor under low oxygen or anoxic conditions, producing gaseous nitrogen compounds (N2, NO and N2O) to the atmosphere. The two oxidation pathways are nitrification and anaerobic ammonium oxidation (anammox). Nitrification is the oxidation of ammonia (NH3) with oxygen into nitrite followed by the oxidation of nitrite into nitrate. The first step is performed by ammonia-oxidizing microorganisms (e.g., Nitrosomonas and Nitrosococcus) and the second step by nitrite-oxidizing microorganisms (e.g., Nitrobacter). Anammox is a biochemical process of oxidizing ammonium (NH4+) into dinitrogen gas (N2) using nitrite as an electron acceptor. It occurs in the anammoxosome, a membrane bound compartment inside the cytoplasm, of anammox bacteria (e.g., Planctomycetes).

## Reactions
  Nitrogen => Ammonia. 16 ATP + Nitrogen + 8 Reduced ferredoxin + 8 H+ + 16 H2O <=> 16 Orthophosphate + 16 ADP + 8 Oxidized ferredoxin + 2 Ammonia + Hydrogen (R05185, EC 1.18.6.1). Catalysed by nitrogenase molybdenum-iron protein alpha chain: Clst_1895; nitrogenase iron protein NifH: Clst_1903; nitrogenase molybdenum-iron protein beta chain: Clst_1896.
  Ammonia => L-Glutamine. ATP + L-Glutamate + Ammonia <=> ADP + Orthophosphate + L-Glutamine (R00253, EC 6.3.1.2). Catalysed by glutamine synthetase: Clst_1712, Clst_1717, Clst_1837, Clst_2192.
  L-Glutamate <=> Ammonia. L-Glutamate + NAD+ + H2O <=> 2-Oxoglutarate + Ammonia + NADH + H+ (R00243, EC 1.4.1.2). Catalysed by glutamate dehydrogenase: Clst_0951.
  L-Glutamate <=> Ammonia. L-Glutamate + NADP+ + H2O <=> 2-Oxoglutarate + Ammonia + NADPH + H+ (R00248, EC 1.4.1.13). Catalysed by glutamate synthase (NADPH) small chain: nfnA (Clst_0501).
  L-Glutamine => L-Glutamate. 2 L-Glutamate + NADP+ <=> L-Glutamine + 2-Oxoglutarate + NADPH + H+ (R00114, EC 1.4.1.13). Catalysed by glutamate synthase (NADPH) small chain: nfnA.
  Hydroxylamine => Ammonia. Ammonia + NAD+ + H2O <=> Hydroxylamine + NADH + H+ (R00143, EC 1.7.99.1). Catalysed by hydroxylamine reductase: Clst_1021.

## Compounds on the reference map, across all species
Oxygen; CO2; Ammonia; L-Glutamate; Formate; L-Glutamine; Nitrite; Carbamoyl phosphate; Hydroxylamine; Nitrate; HCO3-; Formamide; Nitric oxide; Nitrogen; Nitrile; Nitrous oxide; Cyanate; Carbamate; Hydrazine; Nitroalkane

## Modules complete in this genome
  Nitrogen fixation, nitrogen => ammonia (M00175)

## Related pathways
  Arginine biosynthesis; Alanine, aspartate and glutamate metabolism; Cyanoamino acid metabolism; Glyoxylate and dicarboxylate metabolism; Methane metabolism; Other carbon fixation pathways
